Polypeptide chain elongation in Enterobacter genomosp. O

Class: Protein biosynthesis. Proteins placed by automatic annotation (unreviewed entries).

Other members. Genes: efp (AWI28_19220, A0A0X4EKW9)
